# Stutzerimonas stutzeri 28a24

Carbohydrate-active enzymes of this genome, by CAZy family (locus or protein name [GenBank protein]).
Taxonomy ID: 316
Lineage: cellular organisms; Bacteria; Pseudomonadati; Pseudomonadota; Gammaproteobacteria; Pseudomonadales; Pseudomonadaceae; Stutzerimonas; group; Stutzerimonas stutzeri subgroup; Stutzerimonas stutzeri
Glycoside Hydrolases (GH) in 36 proteins; GlycosylTransferases (GT) in 47 proteins; Carbohydrate Esterases (CE) in 2 proteins; Carbohydrate-Binding Modules (CBM) in 7 proteins

GH1
  CH92_00390 [AHL73634.1]
GH3
  CH92_13715 [AHL76095.1]
  CH92_14480 [AHL76233.1]
GH5
  CH92_06090 [AHL74691.1]
  CH92_06115 [AHL74695.1]
  CH92_10825 [AHL75570.1]
  CH92_12725 [AHL75913.1]
  CH92_15920 [AHL76500.1]
GH13
  CH92_11340 [AHL75667.1]
  CH92_02165 [AHL73964.1]
  CH92_11410 [AHL75681.1]
  CH92_00200 [AHL73603.1]
  CH92_02160 [AHL73963.1]
  CH92_07445 [AHL74949.1]
  CH92_07480 [AHL74956.1]
  CH92_11405 [AHL75680.1]
GH23
  CH92_12690 [AHL75906.1]
  CH92_15605 [AHL76442.1]
  CH92_07080 [AHL74881.1]
  CH92_08965 [AHL75238.1]
GH23+CBM50+CBM50+CBM50
  CH92_12055 [AHL75788.1]
GH37
  CH92_19415 (TreF) [AHL77124.1]
GH39
  CH92_13520 [AHL76057.1]
GH65
  CH92_01525 [AHL73842.1]
GH73
  CH92_07960 [AHL75037.1]
GH77
  CH92_11335 [AHL75666.1]
GH103
  CH92_18735 [AHL77004.1]
  CH92_18775 [AHL77010.1]
GH186
  CH92_14475 (MdoG) [AHL76232.1]
GHnc
  CH92_06910 [AHL74848.1]
  CH92_18770 [AHL77009.1]
GT1
  CH92_19220 [AHL77095.1]
GT2
  CH92_21225 [AHL77466.1]
  CH92_20785 [AHL77383.1]
  CH92_06080 [AHL74689.1]
  CH92_13490 [AHL76051.1]
  CH92_13545 [AHL76061.1]
  CH92_02605 [AHL74050.1]
  CH92_09810 [AHL75391.1]
  CH92_12735 [AHL75915.1]
  CH92_14470 [AHL76231.1]
  CH92_20780 [AHL77382.1]
GT2+GT4
  CH92_13920 [AHL76131.1]
  CH92_13915 [AHL77661.1]
GT4
  CH92_06170 [AHL74705.1]
  CH92_00380 [AHL73632.1]
  CH92_13530 [AHL76059.1]
  CH92_06060 [AHL74685.1]
  CH92_13510 [AHL76055.1]
  CH92_13525 [AHL76058.1]
  CH92_13885 [AHL76127.1]
  CH92_19055 [AHL77062.1]
  CH92_19080 [AHL77067.1]
  CH92_20770 [AHL77380.1]
  CH92_13890 (fragment) [AHL76128.1]
GT5
  CH92_11325 [AHL75664.1]
GT9
  CH92_19090 [AHL77069.1]
  CH92_19085 [AHL77068.1]
GT19
  CH92_06415 [AHL74754.1]
GT20
  CH92_16585 [AHL76626.1]
GT26
  CH92_06095 [AHL74692.1]
  CH92_12740 [AHL75916.1]
  CH92_11690 (fragment) [AHL75728.1]
GT28
  CH92_16880 (MurG) [AHL76674.1]
GT30
  CH92_18970 [AHL77047.1]
GT35
  CH92_01135 [AHL73771.1]
GT51
  CH92_16705 [AHL76643.1]
  CH92_19880 (MtgA) [AHL77215.1]
  CH92_02480 [AHL74025.1]
GT73
  CH92_19020 [AHL77057.1]
GT84+GH189+GH94
  CH92_14845 [AHL76298.1]
GT104
  CH92_13975 [AHL76142.1]
GT119
  CH92_18780 [AHL77011.1]
  CH92_16885 [AHL76675.1]
GT121
  CH92_20775 [AHL77381.1]
  CH92_19025 [AHL77688.1]
CE4
  CH92_16115 [AHL76538.1]
CE11
  CH92_16850 [AHL76668.1]
CBM48+GH13
  CH92_11350 [AHL75669.1]
  CH92_11330 [AHL75665.1]
CBM50
  CH92_00155 [AHL73595.1]
  CH92_06525 [AHL74776.1]
  CH92_18045 [AHL76880.1]
CBMnc+GH13
  CH92_11400 [AHL75679.1]